# Phosphotransferase system (PTS) - Gluconobacter albidus
KEGG pathway gal02060
Organism: Gluconobacter albidus (Prokaryotes > Bacteria > Alphaproteobacteria > Gluconobacter)
Genes are placed on KEGG's reference pathway by orthology. The organism may not use every step.
Class: Environmental Information Processing > Membrane transport

The phosphoenolpyruvate (PEP)-dependent phosphotransferase system (PTS) is a major mechanism used by bacteria for uptake of carbohydrates, particularly hexoses, hexitols, and disaccharides, where the source of energy is from PEP. The PTS consists of two general components, enzyme I (EI) and histidine phosphocarrier protein (HPr), and of membrane-bound sugar specific permeases (enzymes II). Each enzyme II (EII) complex consists of one or two hydrophobic integral membrane domains (domains C and D) and two hydrophilic domains (domains A and B). EII complexes may exist as distinct proteins or as a single multidomain protein. The PTS catalyzes the uptake of carbohydrates and their conversion into their respective phosphoesters during transport. There are four successive phosphoryl transfers in the PTS. Initial autophosphorylation of EI, using PEP as a substrate, is followed by transfer of the phosphoryl group from EI to HPr. EIIA catalyzes the self-phosphoryl transfer from HPr after which the phosphoryl group is transferred to histidine or cysteine residues of EIIB. The sugar is transported through the membrane-bound EIIC and is phosphorylated by the appropriate sugar-specific EIIB.

Interactions and regulation (reference wiring, genes placed by orthology)
- Key: -> activation, -| inhibition, => induced expression, =| repressed expression, --- binding, -+- dissociation, ..> indirect effect, -/- lost interaction, ... state change.
- A0U94_11550 [ptsI] -> A0U94_11555 [ptsH] (phosphorylation)
- A0U94_11555 [ptsH] -> A0U94_11560 [manXa] (phosphorylation)
- A0U94_11560 [manXa] is linked to D-Mannose 6-phosphate (relation type not given)
- D-Mannose is linked to A0U94_11560 [manXa] (relation type not given)

Genes
- A0U94_11550: phosphoenolpyruvate--protein phosphotransferase [K08483; EC 2.7.3.9]
- A0U94_11555: serine kinase [K02784]
- A0U94_11560: PTS sugar transporter subunit IIB [K02793; EC 2.7.1.191]
